# Glycerolipid metabolism - Selenomonas ruminantium subsp. lactilytica
KEGG pathway sri00561
Organism: Selenomonas ruminantium subsp. lactilytica (Prokaryotes > Bacteria > other Bacillota > Selenomonas)
Derived from the reference map by orthology, which does not show that the pathway is active here.
Class: Metabolism > Lipid metabolism

Reactions:
- 1-Acyl-sn-glycerol 3-phosphate => Phosphatidate. Phosphatidate + CoA <=> 1-Acyl-sn-glycerol 3-phosphate + Acyl-CoA (R02241, EC 2.3.1.51). Catalysed by 1-acyl-sn-glycerol-3-phosphate acyltransferase: plsC (SELR_19390).
- Glycerol => sn-Glycerol 3-phosphate. ATP + Glycerol <=> ADP + sn-Glycerol 3-phosphate (R00847, EC 2.7.1.30). Catalysed by glycerol kinase: glpK (SELR_02250), glpK (SELR_26280).
- Acyl phosphate + sn-Glycerol 3-phosphate => 1-Acyl-sn-glycerol 3-phosphate. Acyl phosphate + sn-Glycerol 3-phosphate <=> 1-Acyl-sn-glycerol 3-phosphate + Orthophosphate (R12241, EC 2.3.1.275). Catalysed by acyl phosphate:glycerol-3-phosphate acyltransferase: SELR_10200.
- 1,2-Diacyl-sn-glycerol => 3-D-Glucosyl-1,2-diacylglycerol. UDP-glucose + 1,2-Diacyl-sn-glycerol <=> UDP + 3-D-Glucosyl-1,2-diacylglycerol (R02689, EC 2.4.1.315). Catalysed by processive 1,2-diacylglycerol beta-glucosyltransferase: ugtP (SELR_21780).
- 3-D-Glucosyl-1,2-diacylglycerol => Diglucosyldiacylglycerol. 3-D-Glucosyl-1,2-diacylglycerol + UDP-glucose <=> Diglucosyldiacylglycerol + UDP (R04377, EC 2.4.1.315). Catalysed by processive 1,2-diacylglycerol beta-glucosyltransferase: ugtP.
- Digalactosyl-diacylglycerol => 1,2-Diacyl-3-beta-D-galactosyl-sn-glycerol. Digalactosyl-diacylglycerol + H2O <=> 1,2-Diacyl-3-beta-D-galactosyl-sn-glycerol + D-Galactose (R04470, EC 3.2.1.22). Catalysed by alpha-galactosidase: aga (SELR_24320).
- Glycerone => Glycerone phosphate. Phosphoenolpyruvate + Glycerone <=> Pyruvate + Glycerone phosphate (R01012, EC 2.7.1.121). Catalysed by phosphoenolpyruvate---glycerone phosphotransferase subunit DhaK: dhaK (SELR_18870), dhaK (SELR_20410); phosphoenolpyruvate---glycerone phosphotransferase subunit DhaL: dhaL (SELR_06160), dhaL (SELR_18860), dhaL (SELR_20400); phosphoenolpyruvate---glycerone phosphotransferase subunit DhaM: SELR_09650, dhaM (SELR_18850).
- D-Glycerate => 2-Phospho-D-glycerate. D-Glycerate + ATP <=> 2-Phospho-D-glycerate + ADP (R08572, EC 2.7.1.165). Catalysed by glycerate 2-kinase: glxK (SELR_pSRC200610).
- Acyl-[acyl-carrier protein] => Acyl phosphate. Acyl-[acyl-carrier protein] + Orthophosphate <=> Acyl phosphate + Acyl-carrier protein (R12240, EC 2.3.1.274). Catalysed by phosphate acyltransferase: plsX (SELR_07290).
